Tricarboxylic acid cycle in Oreochromis niloticus

Class: Carbohydrate metabolism. Proteins placed by automatic annotation (unreviewed entries).

Sub-pathway: isocitrate from oxaloacetate
Step 1 of 2: citrate synthase (unknown stereospecificity) (EC 2.3.3.16); citrate (Si)-synthase (EC 2.3.3.1). Genes: cs (I3KIU6)
  oxaloacetate + acetyl-CoA + H2O = citrate + CoA + H(+) [RHEA:16845]
Step 2 of 2: aconitate hydratase (EC 4.2.1.3). Genes: aco2 (I3KUI7)
  citrate = D-threo-isocitrate [RHEA:10336]

Sub-pathway: succinate from succinyl-CoA (ligase route)
Step 1 of 1: succinate--CoA ligase (ADP-forming) (EC 6.2.1.5). Genes: SUCLA2 (I3KGY2)
  succinate + ATP + CoA = succinyl-CoA + ADP + phosphate [RHEA:17661]
Step 1 of 1: succinate--CoA ligase (ADP-forming) (EC 6.2.1.5); succinate--CoA ligase (GDP-forming) (EC 6.2.1.4). Genes: SUCLG1 (I3KB33)
  succinate + ATP + CoA = succinyl-CoA + ADP + phosphate [RHEA:17661]
  GTP + succinate + CoA = succinyl-CoA + GDP + phosphate [RHEA:22120]
Step 1 of 1: succinate--CoA ligase (GDP-forming) (EC 6.2.1.4). Genes: SUCLG2 (I3KX00), suclg2 (A0A669BU29)
  GTP + succinate + CoA = succinyl-CoA + GDP + phosphate [RHEA:22120]

Sub-pathway: fumarate from succinate (eukaryal route)
Step 1 of 1: succinate dehydrogenase (EC 1.3.5.1). Genes: sdhb (I3KRR7)
  a quinone + succinate = fumarate + a quinol [RHEA:40523]
  (R)-malate + a quinone = enol-oxaloacetate + a quinol [RHEA:79827]
  (S)-malate + a quinone = enol-oxaloacetate + a quinol [RHEA:79831]
Step 1 of 1: succinate dehydrogenase (EC 1.3.5.1). Genes: sdha (A0A669D9R2)
  a quinone + succinate = fumarate + a quinol [RHEA:40523]
  (R)-malate + a quinone = enol-oxaloacetate + a quinol [RHEA:79827]
  (S)-malate + a quinone = enol-oxaloacetate + a quinol [RHEA:79831]
  a ubiquinone + succinate = a ubiquinol + fumarate [RHEA:13713]
Step 1 of 1: succinate dehydrogenase (EC 1.3.5.1). Genes: LOC100705239 (I3JRW0), sdhb (A0A669CV92)
  a quinone + succinate = fumarate + a quinol [RHEA:40523]
  (S)-malate + a quinone = enol-oxaloacetate + a quinol [RHEA:79831]
  (R)-malate + a quinone = enol-oxaloacetate + a quinol [RHEA:79827]
Step 1 of 1: succinate dehydrogenase (EC 1.3.5.1). Genes: sdha (I3JJX8)
  a quinone + succinate = fumarate + a quinol [RHEA:40523]
  (S)-malate + a quinone = enol-oxaloacetate + a quinol [RHEA:79831]
  (R)-malate + a quinone = enol-oxaloacetate + a quinol [RHEA:79827]
  a ubiquinone + succinate = a ubiquinol + fumarate [RHEA:13713]

Sub-pathway: (S)-malate from fumarate
Step 1 of 1: fumarate hydratase (EC 4.2.1.2). Genes: fh (I3KYC9)
  (S)-malate = fumarate + H2O [RHEA:12460]
